Lipid metabolism > fatty acid biosynthesis > citrate shuttle > mitochondrial dicarboxylate transporter
Micromonas commoda, MapMan bin assignment (PLAZA 5.0)

Identifier: 5.1.1.1
Parent bin: Lipid metabolism > fatty acid biosynthesis > citrate shuttle

Genes assigned to this bin (1):
- MCO13G293
